EMBL GEMs Actinoplanes derwentensis DSM 43941: Glycine, serine, alanine, and threonine metabolism
Organism: Actinoplanes derwentensis DSM 43941
3 reactions and 5 genes.
The model file names no subsystems; reactions are grouped by the subsystem or pathway that their identifiers have in BiGG, VMH, KEGG or MetaCyc, so a group may be only a fragment of its pathway.

reaction | equation | compartment | EC | gene rule | PMID
HSDx | L-Homoserine + NAD+ <-> L-Aspartate 4-semialdehyde + H+ + NADH | cytosol | 1.1.1.3 | WP_092553056.1 | -
L-allo-Threonine Aldolase | L-Allo-threonine -> Acetaldehyde + Glycine | cytosol | 4.1.2.5 | WP_092546936.1 or WP_092549141.1 or WP_092551328.1 or WP_092553110.1 | -
Threonine aldolase | L-Threonine -> Acetaldehyde + Glycine | cytosol | 4.1.2.5 | WP_092546936.1 or WP_092549141.1 or WP_092553110.1 | -

Genes: WP_092553056.1, WP_092546936.1, WP_092549141.1, WP_092551328.1, WP_092553110.1